CDP-diacylglycerol biosynthesis in Candidatus Vesicomyidisocius calyptogenae

Class: Phospholipid metabolism. Proteins placed by automatic annotation (unreviewed entries).

Sub-pathway: CDP-diacylglycerol from sn-glycerol 3-phosphate
Step 3 of 3: phosphatidate cytidylyltransferase (EC 2.7.7.41). Genes: cdsA (COSY_0026, A5CXY6)
  a 1,2-diacyl-sn-glycero-3-phosphate + CTP + H(+) = a CDP-1,2-diacyl-sn-glycerol + diphosphate [RHEA:16229]
